A KEGG organism pathway
Organism: Mycolicibacterium gadium (Prokaryotes > Bacteria > Actinomycetota > Mycolicibacterium)
The steps and any description are KEGG's general ones. This genome's genes are matched to them by orthology.

## Reactions
- Propanoyl-CoA <=> Propenoyl-CoA. Propanoyl-CoA + Oxygen <=> Propenoyl-CoA + Hydrogen peroxide (R12356, EC 1.3.3.6). Catalysed by acyl-CoA oxidase: MGAD_01900.
- Propenoyl-CoA <=> 3-Hydroxypropionyl-CoA. 3-Hydroxypropionyl-CoA <=> Propenoyl-CoA + H2O (R03045, EC 4.2.1.17). Catalysed by enoyl-CoA hydratase: MGAD_06680, MGAD_06770, MGAD_11810, MGAD_16080, echA17 (MGAD_18800), MGAD_19790, echA13_1 (MGAD_20570), MGAD_20790, MGAD_23940, MGAD_25710, MGAD_28410, MGAD_28430, MGAD_28990, MGAD_30000, MGAD_30010, MGAD_30930, MGAD_32770, MGAD_34380, MGAD_36600, MGAD_36850, MGAD_37340, echA21 (MGAD_40270), echA1_1 (MGAD_45500), echA2 (MGAD_48810), MGAD_50660, MGAD_50690, MGAD_51120, MGAD_52970, MGAD_56110, MGAD_56550, MGAD_57170, MGAD_57940, echA13_2 (MGAD_58740), MGAD_00760; 3-hydroxyacyl-CoA dehydrogenase / enoyl-CoA hydratase / 3-hydroxybutyryl-CoA epimerase: MGAD_35040.
- 3-Oxopropanoate => Acetyl-CoA. 3-Oxopropanoate + CoA + NAD+ <=> Acetyl-CoA + CO2 + NADH + H+ (R00705, EC 1.2.1.18, 1.2.1.27). Catalysed by malonate-semialdehyde dehydrogenase (acetylating) / methylmalonate-semialdehyde dehydrogenase: mmsA_1 (MGAD_27370), mmsA_2 (MGAD_58570).
- 3-Oxopropanoate => Acetyl-CoA. 3-Oxopropanoate + CoA + NADP+ <=> Acetyl-CoA + CO2 + NADPH + H+ (R00706, EC 1.2.1.18). Catalysed by malonate-semialdehyde dehydrogenase (acetylating) / methylmalonate-semialdehyde dehydrogenase: mmsA_1, mmsA_2.
- beta-Alanine <=> 3-Oxopropanoate. beta-Alanine + 2-Oxoglutarate <=> 3-Oxopropanoate + L-Glutamate (R00908, EC 2.6.1.19, 2.6.1.55). Catalysed by 4-aminobutyrate aminotransferase / (S)-3-amino-2-methylpropionate transaminase / 5-aminovalerate transaminase: gabT (MGAD_13660); taurine---2-oxoglutarate transaminase: MGAD_58560.
- beta-Alanine => Pantothenate. ATP + (R)-Pantoate + beta-Alanine <=> AMP + Diphosphate + Pantothenate (R02473, EC 6.3.2.1). Catalysed by pantoate--beta-alanine ligase: panC (MGAD_38150).
- L-Aspartate => beta-Alanine. L-Aspartate <=> beta-Alanine + CO2 (R00489, EC 4.1.1.11, 4.1.1.15). Catalysed by aspartate 1-decarboxylase: panD (MGAD_38140); glutamate decarboxylase: MGAD_26810.
- Spermine => Spermidine + 3-Aminopropanal. Spermine + Oxygen + H2O <=> Spermidine + 3-Aminopropanal + Hydrogen peroxide (R09076, EC 1.5.3.17). Catalysed by polyamine oxidase: MGAD_55070.
- 3-Aminopropanal => beta-Alanine. 3-Aminopropanal + NAD+ + H2O <=> beta-Alanine + NADH + H+ (R00904, EC 1.2.1.3). Catalysed by aldehyde dehydrogenase (NAD+): MGAD_06950, MGAD_11850, MGAD_17040, MGAD_17560, MGAD_19630, MGAD_21030, MGAD_21440, MGAD_32370, MGAD_33960, MGAD_36190, MGAD_44440, MGAD_45570, MGAD_50490, MGAD_57290, MGAD_51170.
- 4-Aminobutyraldehyde => 4-Aminobutanoate. 4-Aminobutyraldehyde + NAD+ + H2O <=> 4-Aminobutanoate + NADH + H+ (R02549, EC 1.2.1.3). Catalysed by aldehyde dehydrogenase (NAD+): MGAD_06950, MGAD_11850, MGAD_17040, MGAD_17560, MGAD_19630, MGAD_21030, MGAD_21440, MGAD_32370, MGAD_33960, MGAD_36190, MGAD_44440, MGAD_45570, MGAD_50490, MGAD_57290, MGAD_51170.
- 1,3-Diaminopropane => 3-Aminopropanal. 1,3-Diaminopropane + Oxygen + H2O <=> 3-Aminopropanal + Ammonia + Hydrogen peroxide (R03139, EC 1.4.3.21). Catalysed by primary-amine oxidase: MGAD_09930.
- Spermidine => 3-Aminopropanal. Spermidine + Oxygen + H2O <=> Putrescine + 3-Aminopropanal + Hydrogen peroxide (R09077, EC 1.5.3.17). Catalysed by polyamine oxidase: MGAD_55070.

This pathway is beta-Alanine metabolism - Mycolicibacterium gadium.
KEGG pathway mgad00410
Class: Metabolism > Metabolism of other amino acids
